Regulon: AA21G00405 targets
Species: Aethionema arabicum
Database: PlantRegMap
Method: promoter motif matches that lie in conserved elements or pass the FunTFBS conservation filter

Targets with a functional binding site (FunTFBS) (24):
AA44G00048, AA30G00235, AA93G00042, AA19G00356, AA7G00083, AA2G00075, AA93G00041, AA32G00115, AA26G00619, AA328G00001, AA34G00039, AA10G00439, AA47G00021, AA53G01374, AA26G00172, AA121G00014, AA27G00214, AA30G00269, AA33G00142, AA44G00696, AA10G00222, AA40G00049, AA57G00127, AA26G00783

Targets with a motif in a conserved element (90):
AA102G00284, AA10G00309, AA119G00010, AA12G00082, AA139G00006, AA140G00015, AA150G00002, AA163G00003, AA166G00006, AA172G00004, AA18G00080, AA18G00081, AA19G00169, AA1G00008, AA202G00004, AA21G00389, AA21G00393, AA21G00428, AA23G00077, AA26G00294, AA26G00350, AA26G00357, AA26G00465, AA26G00587, AA26G00725,
AA27G00001, AA30G00003, AA30G00378, AA31G00153, AA31G00198, AA31G00515, AA31G00811, AA32G00320, AA32G00483, AA32G00663, AA33G00079, AA33G00173, AA33G00273, AA33G00320, AA33G00329, AA361G00005, AA37G00183, AA38G00009, AA39G00127, AA39G00132, AA39G00271, AA3G00062, AA3G00159, AA40G00227, AA40G00249,
AA40G00250, AA40G00286, AA40G00354, AA40G00585, AA40G00642, AA40G00662, AA44G00283, AA44G00327, AA44G00328, AA45G00005, AA46G00025, AA46G00219, AA4G00008, AA4G00269, AA53G00354, AA53G00457, AA53G00632, AA53G00695, AA53G01359, AA54G00356, AA57G00023, AA57G00029, AA57G00243, AA57G00244, AA57G00473,
AA5G00101, AA60G00160, AA60G00204, AA61G00084, AA61G00225, AA61G00596, AA65G00072, AA65G00291, AA67G00010, AA78G00008, AA93G00125, AA93G00126, AA9G00001, AA9G00002, AA9G00205
